# Xylene degradation - Erysipelothrix piscisicarius
KEGG pathway eri00622
Organism: Erysipelothrix piscisicarius (Prokaryotes > Bacteria > other Bacillota > Erysipelothrix)
Genes are placed on KEGG's reference pathway by orthology. The organism may not use every step.
Class: Metabolism > Xenobiotics biodegradation and metabolism

Reactions:
4-Methylcatechol => 2-Hydroxy-5-methyl-cis,cis-muconic semialdehyde. 4-Methylcatechol + Oxygen <=> 2-Hydroxy-5-methyl-cis,cis-muconic semialdehyde (R05295, EC 1.13.11.2). Catalysed by catechol 2,3-dioxygenase: EEI45_01540.
2,3-Dihydroxytoluene => 2-Hydroxy-6-keto-2,4-heptadienoate. 2,3-Dihydroxytoluene + Oxygen <=> 2-Hydroxy-6-keto-2,4-heptadienoate (R04089, EC 1.13.11.2). Catalysed by catechol 2,3-dioxygenase: EEI45_01540.
